Organism: Xiphophorus couchianus. Proteins placed by automatic annotation (unreviewed entries).

Other members. Genes: ENSXCOG00000016690.1 (A0A3B5MF91)

Pathway: protein lipoylation via exogenous pathway (protein modification) in Xiphophorus couchianus.
